Pathway: ABC transporters - Flavobacterium galactosidilyticum
KEGG pathway fgc02010
Organism: Flavobacterium galactosidilyticum (Prokaryotes > Bacteria > Bacteroidota > Flavobacterium)
The steps and any description are KEGG's general ones. This genome's genes are matched to them by orthology.
Class: Environmental Information Processing > Membrane transport

## Interactions and regulation (reference wiring, genes placed by orthology)
Lipopolysaccharide is linked to the complex of LNP27_07060 [wzt] + LNP27_07055 [wzm] (relation type not given).
Molybdate is linked to LNP27_12565 [modF] (relation type not given).
Lipoprotein is linked to the complex of LNP27_12225 [lolD]/LNP27_13445 [lolD] + LNP27_01800 [lolC_E_F]/LNP27_03110 [lolC_E_F]/LNP27_12230 [lolC_E_F] (relation type not given).
Lipopolysaccharide is linked to the complex of lptB/LNP27_03075 [lptB] + LNP27_14055 [lptG] + LNP27_09615 [lptF] (relation type not given).
Phospholipid is linked to the complex of LNP27_01650 [mlaF]/LNP27_10505 [mlaF] + LNP27_01645 [mlaE]/LNP27_10510 [mlaE] + LNP27_10500 [mlaD]/LNP27_12775 [mlaD] (relation type not given).

## Genes
LNP27_12565: ATP-binding cassette domain-containing protein [K05776]
LNP27_10500: MlaD family protein [K02067]
LNP27_12775: MlaD family protein [K02067]
LNP27_01645: ABC transporter permease [K02066]
LNP27_10510: ABC transporter permease [K02066]
LNP27_01650: ATP-binding cassette domain-containing protein [K02065]
LNP27_10505: ATP-binding cassette domain-containing protein [K02065]
LNP27_07055: ABC transporter permease [K09690]
LNP27_07060: ABC transporter ATP-binding protein [K09691; EC 7.5.2.14]
LNP27_01800: FtsX-like permease family protein [K09808]
LNP27_03110: ABC transporter permease [K09808]
LNP27_12230: ABC transporter permease [K09808]
LNP27_12225: ABC transporter ATP-binding protein [K09810; EC 7.6.2.-]
LNP27_13445: ABC transporter ATP-binding protein [K09810; EC 7.6.2.-]
LNP27_09615: LptF/LptG family permease [K07091]
LNP27_14055: LptF/LptG family permease [K11720]
LNP27_03075: ATP-binding cassette domain-containing protein [K06861; EC 7.5.2.5]
lptB (LNP27_07185): (GenBank) LPS export ABC transporter ATP-binding protein [K06861; EC 7.5.2.5]
LNP27_05410: permease-like cell division protein FtsX [K09811]
LNP27_00275: ATP-binding cassette domain-containing protein [K09812]
LNP27_14425: ABC transporter ATP-binding protein/permease [K11085; EC 7.5.2.6]
LNP27_08490: ABC transporter ATP-binding protein/permease [K18889]
LNP27_08045: ABC transporter ATP-binding protein/permease [K18890]
